A KEGG organism pathway
Organism: Brevundimonas albigilva (Prokaryotes > Bacteria > Alphaproteobacteria > Brevundimonas)
Genes are placed on KEGG's reference pathway by orthology. The organism may not use every step.

Reactions
* Homogentisate => 4-Maleylacetoacetate. Homogentisate + Oxygen <=> 4-Maleylacetoacetate (R02519, EC 1.13.11.5). Catalysed by homogentisate 1,2-dioxygenase: hmgA (M8231_10545).
* 4-Maleylacetoacetate <=> 4-Fumarylacetoacetate (R03181, EC 5.2.1.2). Catalysed by maleylacetoacetate isomerase: maiA (M8231_00550).
* 4-Fumarylacetoacetate => Fumarate + Acetoacetate. Acetoacetate + Fumarate <=> 4-Fumarylacetoacetate + H2O (R01364, EC 3.7.1.2). Catalysed by fumarylacetoacetate (FAA) hydrolase: M8231_15845.
* Acrylamide => Acrylic acid. Acrylic acid + Ammonia <=> Acrylamide + H2O (R05551, EC 3.5.1.4). Catalysed by amidase: M8231_09495.
* 2-Phenylacetamide => Phenylacetic acid. 2-Phenylacetamide + H2O <=> Phenylacetic acid + Ammonia (R02540, EC 3.5.1.4). Catalysed by amidase: M8231_09495.

This pathway is Styrene degradation - Brevundimonas albigilva.
KEGG pathway balb00643
Class: Metabolism > Xenobiotics biodegradation and metabolism
